RNA polymerase - Maioricimonas rarisocia
KEGG pathway mri03020
Organism: Maioricimonas rarisocia (Prokaryotes > Bacteria > Planctomycetota > Maioricimonas)
Projected from a reference pathway through KEGG orthologs, so not all of it need apply to this organism.
Class: Genetic Information Processing > Transcription

[Genes]
* rpoB (Mal4_41890): DNA-directed RNA polymerase subunit beta [K03043; EC 2.7.7.6]
* rpoC (Mal4_41900): DNA-directed RNA polymerase subunit beta' [K03046; EC 2.7.7.6]
* rpoA_1 (Mal4_42190): DNA-directed RNA polymerase subunit alpha [K03040; EC 2.7.7.6]
* rpoA_2 (Mal4_57250): DNA-directed RNA polymerase subunit alpha [K03040; EC 2.7.7.6]
* rpoZ (Mal4_33560): DNA-directed RNA polymerase subunit omega [K03060; EC 2.7.7.6]
